Organism: Haemonchus placei. Proteins placed by automatic annotation (unreviewed entries).

Sub-pathway: UDP-alpha-D-glucuronate from UDP-alpha-D-glucose
Step 1 of 1: UDP-glucose 6-dehydrogenase (EC 1.1.1.22). Genes: HPLM_LOCUS6780 (A0A0N4W947), HPLM_LOCUS18502 (A0A3P7XBT5)
  UDP-alpha-D-glucose + 2 NAD(+) + H2O = UDP-alpha-D-glucuronate + 2 NADH + 3 H(+) [RHEA:23596]

Pathway: UDP-alpha-D-glucuronate biosynthesis (nucleotide-sugar biosynthesis) in Haemonchus placei.
